CTP biosynthesis via de novo pathway in Streptomyces boncukensis

Class: Pyrimidine metabolism. Proteins placed by automatic annotation (unreviewed entries).

Sub-pathway: UDP from UMP (UMPK route)
Step 1 of 1: UMP kinase (EC 2.7.4.22). Genes: pyrH (G5C65_07225, A0A6G4WSG8)
  UMP + ATP = UDP + ADP [RHEA:24400]

Sub-pathway: CTP from UDP
Step 2 of 2: CTP synthase (glutamine hydrolyzing) (EC 6.3.4.2). Genes: G5C65_27820 (A0A6G4X5E5)
  UTP + L-glutamine + ATP + H2O = CTP + L-glutamate + ADP + phosphate + 2 H(+) [RHEA:26426]
Step 2 of 2: CTP synthase (glutamine hydrolyzing) (EC 6.3.4.2). Genes: pyrG (G5C65_18100, A0A6G4X041)
  UTP + L-glutamine + ATP + H2O = CTP + L-glutamate + ADP + phosphate + 2 H(+) [RHEA:26426]
  L-glutamine + H2O = L-glutamate + NH4(+) [RHEA:15889]
  UTP + NH4(+) + ATP = CTP + ADP + phosphate + 2 H(+) [RHEA:16597]
